ErbB signaling pathway - Dipodomys merriami (Merriam's kangaroo rat)
KEGG pathway dmer04012
Organism: Dipodomys merriami (Merriam's kangaroo rat) (Eukaryotes > Animals > Mammals > Rodents)
Derived from the reference map by orthology, which does not show that the pathway is active here.
Only part of this genome's gene assignments is listed here.
Class: Environmental Information Processing > Signal transduction

The ErbB family of receptor tyrosine kinases (RTKs) couples binding of extracellular growth factor ligands to intracellular signaling pathways regulating diverse biologic responses, including proliferation, differentiation, cell motility, and survival. Ligand binding to the four closely related members of this RTK family -epidermal growth factor receptor (EGFR, also known as ErbB-1 or HER1), ErbB-2 (HER2), ErbB-3 (HER3), and ErbB-4 (HER4)-induces the formation of receptor homo- and heterodimers and the activation of the intrinsic kinase domain, resulting in phosphorylation on specific tyrosine residues (pY) within the cytoplasmic tail. Signaling effectors containing binding pockets for pY-containing peptides are recruited to activated receptors and induce the various signaling pathways. The Shc- and/or Grb2-activated mitogen-activated protein kinase (MAPK) pathway is a common target downstream of all ErbB receptors. Similarly, the phosphatidylinositol-3-kinase (PI-3K) pathway is directly or indirectly activated by most ErbBs. Several cytoplasmic docking proteins appear to be recruited by specific ErbB receptors and less exploited by others. These include the adaptors Crk, Nck, the phospholipase C gamma (PLCgamma), the intracellular tyrosine kinase Src, or the Cbl E3 ubiquitin protein ligase.

## Interactions and regulation (reference wiring, genes placed by orthology)
Egf activates Egfr.
Egfr activates Plcg1, 138830991 [STAT5A]/138830992 [STAT5B], Crkl/138834341 [CRK] and Shc2/Shc3 by phosphorylation.
Egfr activates Src and Grb2.
Plcg1 is linked to Camk2b group (Camk2b, Camk2g, Camk2d, Camk2a) via D-myo-Inositol 1,4,5-trisphosphate.
Plcg1 is linked to Prkca/Prkcb/Prkcg via Diacylglycerol.
Src activates Ptk2 by phosphorylation.
Crkl/138834341 [CRK] activates Abl1/Abl2.
Shc2/Shc3 activates Grb2.
Grb2 activates Sos1/Sos2.
Sos1/Sos2 activates Hras group (Hras, Kras, Nras, 138818570 [HRAS]).
Hras group activates Braf/Araf/138824822 [RAF1].
Braf/Araf/138824822 [RAF1] activates Map2k1 by phosphorylation.
Map2k1 activates Mapk1/138841723 [ERK] by phosphorylation.
Mapk1/138841723 [ERK] activates Myc and Elk1 by phosphorylation.
Grb2 activates Gab1.
Gab1 activates Pik3ca group (Pik3ca, Pik3cb, Pik3cd, Pik3r3, Pik3r2, Pik3r1, 138827160 [PIK3CA_B_D]).
Pik3ca group is linked to Akt3/138811222 [AKT] via Phosphatidylinositol-3,4,5-trisphosphate.
Akt3/138811222 [AKT] activates Mtor by phosphorylation.
Akt3/138811222 [AKT] inhibits Gsk3b, 138805070 [CDKN1B] and Cdkn1a by phosphorylation.
Mtor activates Rps6kb1/138818718 [RPS6KB]/138824368 [RPS6KB] by phosphorylation.
Mtor inhibits Eif4ebp1 by phosphorylation.
Egfr activates Plcg1, Cbl, 138830991 [STAT5A]/138830992 [STAT5B] and Crkl/138834341 [CRK] by phosphorylation.
Egfr activates Src and Grb2.
Egfr acts indirectly on Nck1.
Nck1 activates Pak1 group (Pak1, Pak2, Pak3, Pak5, Pak6).
Pak1 group acts indirectly on Map2k4/Map2k7.
Map2k4/Map2k7 activates Mapk9/Mapk10/Mapk8 by phosphorylation.
Mapk9/Mapk10/Mapk8 activates Jun and Elk1 by phosphorylation.
Tgfa activates Egfr.
Areg activates Egfr.
Hbegf activates Egfr and Erbb4.
Erbb4 activates Shc2/Shc3 by phosphorylation.
Erbb4 activates Grb2 and Pik3ca group.
Erbb4 activates 138830991 [STAT5A]/138830992 [STAT5B] by phosphorylation.
Erbb2 activates Shc2/Shc3 by phosphorylation.
Erbb2 activates Grb2.
Nrg1 activates Erbb3 and Erbb4.
Erbb3 activates Pik3ca group.
Nrg2 activates Erbb3 and Erbb4.
The complex of Erbb3 + Erbb2 activates Shc2/Shc3 by phosphorylation.
The complex of Erbb3 + Erbb2 activates Grb2.
Nrg3 activates Erbb4.
The complex of Erbb4 + Erbb2 activates Shc2/Shc3 by phosphorylation.
The complex of Erbb4 + Erbb2 activates Grb2 and Pik3ca group.

## Genes
Pik3ca (138806468): phosphatidylinositol-4,5-bisphosphate 3-kinase catalytic subunit alpha/beta/delta [K00922; EC 2.7.1.153]
Pik3cb (138816015): phosphatidylinositol-4,5-bisphosphate 3-kinase catalytic subunit alpha/beta/delta [K00922; EC 2.7.1.153]
138827160: phosphatidylinositol-4,5-bisphosphate 3-kinase catalytic subunit alpha/beta/delta [K00922; EC 2.7.1.153]
Pik3cd (138838149): phosphatidylinositol-4,5-bisphosphate 3-kinase catalytic subunit alpha/beta/delta [K00922; EC 2.7.1.153]
Plcg1 (138805170): phosphatidylinositol phospholipase C, gamma-1 [K01116; EC 3.1.4.11]
Pik3r3 (138803392): phosphoinositide-3-kinase regulatory subunit alpha/beta/delta [K02649]
Pik3r2 (138817677): phosphoinositide-3-kinase regulatory subunit alpha/beta/delta [K02649]
Pik3r1 (138832963): phosphoinositide-3-kinase regulatory subunit alpha/beta/delta [K02649]
Prkca (138807392): classical protein kinase C alpha type [K02677; EC 2.7.11.13]
Hras (138813003): GTPase HRas [K02833]
138818570: GTPase HRas [K02833]
Gsk3b (138832329): glycogen synthase kinase 3 beta [K03083; EC 2.7.11.26]
Sos1 (138829216): son of sevenless [K03099]
Sos2 (138830886): son of sevenless [K03099]
Egf (138826992): (RefSeq) pro-epidermal growth factor [K04357]
Egfr (138809444): epidermal growth factor receptor [K04361; EC 2.7.10.1]
Grb2 (138807343): growth factor receptor-bound protein 2 [K04364]
Braf (138809860): B-Raf proto-oncogene serine/threonine-protein kinase [K04365; EC 2.7.11.1]
138824822: RAF proto-oncogene serine/threonine-protein kinase isoform X1 [K04366; EC 2.7.11.1]
Map2k1 (138808865): mitogen-activated protein kinase kinase 1 [K04368; EC 2.7.12.2]
Mapk1 (138808266): mitogen-activated protein kinase 1 [K04371; EC 2.7.11.24]
138841723: mitogen-activated protein kinase 3 [K04371; EC 2.7.11.24]
Elk1 (138840375): ETS domain-containing protein Elk-1 [K04375]
Myc (138806005): Myc proto-oncogene protein [K04377]
Pak1 (138836372): p21-activated kinase 1 [K04409; EC 2.7.11.1]
Pak2 (138832253): p21-activated kinase 2 [K04410; EC 2.7.11.1]
Map2k4 (138830556): mitogen-activated protein kinase kinase 4 [K04430; EC 2.7.12.2]
Map2k7 (138813871): mitogen-activated protein kinase kinase 7 [K04431; EC 2.7.12.2]
Crkl (138808280): C-crk adapter molecule crk [K04438]
138834341: C-crk adapter molecule crk [K04438]
Mapk9 (138807956): mitogen-activated protein kinase 8/9/10 (c-Jun N-terminal kinase) [K04440; EC 2.7.11.24]
Mapk10 (138820600): mitogen-activated protein kinase 8/9/10 (c-Jun N-terminal kinase) [K04440; EC 2.7.11.24]
Mapk8 (138825964): mitogen-activated protein kinase 8/9/10 (c-Jun N-terminal kinase) [K04440; EC 2.7.11.24]
Jun (138803313): transcription factor AP-1 [K04448]
138811222: RAC-beta serine/threonine-protein kinase [K04456; EC 2.7.11.1]
Akt3 (138841229): RAC-gamma serine/threonine-protein kinase isoform X1 [K04456; EC 2.7.11.1]
Camk2b (138822037): calcium/calmodulin-dependent protein kinase (CaM kinase) II [K04515; EC 2.7.11.17]
Camk2g (138825913): calcium/calmodulin-dependent protein kinase (CaM kinase) II [K04515; EC 2.7.11.17]
Camk2d (138827004): calcium/calmodulin-dependent protein kinase (CaM kinase) II [K04515; EC 2.7.11.17]
Camk2a (138837500): calcium/calmodulin-dependent protein kinase (CaM kinase) II [K04515; EC 2.7.11.17]
138818718: ribosomal protein S6 kinase beta [K04688; EC 2.7.11.1]
138824368: ribosomal protein S6 kinase beta [K04688; EC 2.7.11.1]
Rps6kb1 (138830609): ribosomal protein S6 kinase beta [K04688; EC 2.7.11.1]
Cbl (138839012): E3 ubiquitin-protein ligase CBL [K04707; EC 2.3.2.27]
Erbb2 (138831056): receptor tyrosine-protein kinase erbB-2 [K05083; EC 2.7.10.1]
Erbb3 (138841857): receptor tyrosine-protein kinase erbB-3 [K05084; EC 2.7.10.1]
Erbb4 (138824116): receptor tyrosine-protein kinase erbB-4 [K05085; EC 2.7.10.1]
Nrg1 (138823186): (RefSeq) pro-neuregulin-1, membrane-bound isoform isoform X1 [K05455]
Nrg2 (138837302): (RefSeq) pro-neuregulin-2, membrane-bound isoform isoform X1 [K05456]
Nrg3 (138825947): (RefSeq) pro-neuregulin-3, membrane-bound isoform isoform X1 [K05457]
Src (138816965): tyrosine-protein kinase Src [K05704; EC 2.7.10.2]
Ptk2 (138806030): focal adhesion kinase 1 [K05725; EC 2.7.10.2]
Pak3 (138840124): p21-activated kinase 3 [K05733; EC 2.7.11.1]
Pak6 (138816200): p21-activated kinase 6 [K05735; EC 2.7.11.1]
Pak5 (138816726): p21-activated kinase 5 [K05736; EC 2.7.11.1]
Abl1 (138822226): abelson tyrosine-protein kinase 1 [K06619; EC 2.7.10.2]
138805070: cyclin-dependent kinase inhibitor 1B [K06624]
Cdkn1a (138828122): cyclin-dependent kinase inhibitor 1A [K06625]
Mtor (138838169): serine/threonine-protein kinase mTOR [K07203; EC 2.7.11.1]
Eif4ebp1 (138823173): eukaryotic translation initiation factor 4E binding protein 1 [K07205]
Nck1 (138816009): NCK adaptor protein 1 [K07365]
Kras (138820008): GTPase KRas [K07827]
Nras (138816569): GTPase NRas [K07828]
Hbegf (138837306): heparin-binding EGF-like growth factor [K08523]
Tgfa (138804594): (RefSeq) protransforming growth factor alpha [K08774]
Araf (138840378): A-Raf proto-oncogene serine/threonine-protein kinase [K08845; EC 2.7.11.1]
Abl2 (138835801): abelson tyrosine-protein kinase 2 [K08887; EC 2.7.10.2]
Gab1 (138826844): GRB2-associated-binding protein 1 [K09593]
Areg (138820555): (RefSeq) amphiregulin [K09782]
138830991: signal transducer and activator of transcription 5A [K11223]
138830992: signal transducer and activator of transcription 5B [K11224]
Shc2 (138817867): SHC-transforming protein 2 [K17447]
Shc3 (138834710): SHC-transforming protein 3 [K17448]
Prkcb (138815053): classical protein kinase C beta type [K19662; EC 2.7.11.13]
Prkcg (138812658): classical protein kinase C gamma type [K19663; EC 2.7.11.13]
